Organism: Selaginella moellendorffii
Source: MapMan bin assignment (PLAZA 5.0)

Histone methylase (1):
SMO334G0088

Calcium sensor (1):
SMO147G0273

MapMan bin: External stimuli response > drought > stomatal closure signalling
Identifier: 26.5.1
Parent bin: External stimuli response > drought
Child terms with annotated genes: External stimuli response > drought > stomatal closure signalling > histone methylase (CAU1/PRMT5) (1); External stimuli response > drought > stomatal closure signalling > calcium sensor (CAS) (1)
